Ndufb7
Organism: Mus musculus (translated from human by orthology)
Evidence: text mining, prediction, high-throughput screens or automatic expansion of pathway diagrams; not curated as such by hand
Identifier: Q9CR61
Protein name: NADH dehydrogenase [ubiquinone] 1 beta subcomplex subunit 7

Text-mined or predicted regulation:
Transcription factors without a cited paper, each regulates transcription of Ndufb7: Ctcf [ENCODE-proximal, PAZAR, DoRothEA confidence D]; E2f4, Ets1, Foxp1, Gata3, Hnf4a, Mitf, Stat1 [PAZAR, DoRothEA confidence D]; Gabpa, Sp2 [ENCODE-proximal]; Nr2c2 [HOCOMOCO, ReMap, DoRothEA confidence C]